# Oxidative phosphorylation - Paenibacillus konkukensis
KEGG pathway pkp00190
Organism: Paenibacillus konkukensis (Prokaryotes > Bacteria > Bacilli > Paenibacillus)
Derived from the reference map by orthology, which does not show that the pathway is active here.
Class: Metabolism > Energy metabolism

Reactions:
* Succinate + Quinone => Fumarate + Hydroquinone. Quinone + Succinate <=> Hydroquinone + Fumarate (R02164, EC 1.3.5.1). Catalysed by succinate dehydrogenase flavoprotein subunit: frdA_2 (SK3146_05540); succinate dehydrogenase iron-sulfur subunit: frdB (SK3146_05541); succinate dehydrogenase cytochrome b subunit: sdhC (SK3146_05539).
* Ubiquinone + NADH + H+ => Ubiquinol + NAD+. Ubiquinone + NADH + H+ + 4 H+ <=> Ubiquinol + NAD+ + 4 H+ (R11945, EC 7.1.1.2). Catalysed by NADH-quinone oxidoreductase subunit A: ndhC (SK3146_03687); NADH-quinone oxidoreductase subunit B: nqo6 (SK3146_03686); NADH-quinone oxidoreductase subunit C: nqo5 (SK3146_03685); NADH-quinone oxidoreductase subunit D: ndhH (SK3146_03684); NADH-quinone oxidoreductase subunit H: nuoH (SK3146_03683); NADH-quinone oxidoreductase subunit I: ndhI (SK3146_03682); NADH-quinone oxidoreductase subunit J: nuoJ (SK3146_03681); NADH-quinone oxidoreductase subunit K: nuoK (SK3146_03680); NADH-quinone oxidoreductase subunit L: nuoL (SK3146_03679); NADH-quinone oxidoreductase subunit M: ndhD1 (SK3146_03678); NADH-quinone oxidoreductase subunit N: nuoN (SK3146_03677).

Other genes on the map:
* yjlD_1 (SK3146_04587): NADH dehydrogenase-like protein YjlD [K03885; EC 1.6.5.9]
* SK3146_05522: NADH dehydrogenase-like protein [K03885; EC 1.6.5.9]
* petC (SK3146_01057): Cytochrome b6-f complex iron-sulfur subunit [K03886; EC 7.1.1.8]
* qcrB (SK3146_01056): Menaquinol-cytochrome c reductase cytochrome b subunit [K03887; EC 7.1.1.8]
* cccA_1 (SK3146_01055): Cytochrome c-551 precursor [K03888; EC 7.1.1.8]
* ctaB1_1 (SK3146_01488): Protoheme IX farnesyltransferase 1 [K02257; EC 2.5.1.141]
* ctaB1_2 (SK3146_05478): Protoheme IX farnesyltransferase 1 [K02257; EC 2.5.1.141]
* cyoD (SK3146_05385): Cytochrome bo(3) ubiquinol oxidase subunit 4 [K02300]
* caaD (SK3146_03340): Cytochrome c oxidase subunit 4B [K02277; EC 7.1.1.9]
* ctaE (SK3146_03341): Cytochrome c oxidase subunit 3 [K02276; EC 7.1.1.9]
* ctaD (SK3146_03342): Cytochrome c oxidase subunit 1 [K02274; EC 7.1.1.9]
* cbaA (SK3146_05880): Cytochrome c oxidase subunit 1 [K02274; EC 7.1.1.9]
* SK3146_01160: nitrous-oxide reductase [K02275; EC 7.1.1.9]
* ctaC (SK3146_03343): Cytochrome c oxidase subunit 2 precursor [K02275; EC 7.1.1.9]
* nosZ (SK3146_05264): Nitrous-oxide reductase precursor [K02275; EC 7.1.1.9]
* cbaB (SK3146_05879): Cytochrome c oxidase subunit 2 [K02275; EC 7.1.1.9]
* ctaA (SK3146_05511): Heme A synthase [K02259; EC 1.17.99.9]
* SK3146_01494: hypothetical protein [K00407]
* qoxB (SK3146_05387): Quinol oxidase subunit 1 [K02827; EC 7.1.1.5]
* cyoC (SK3146_05386): Cytochrome bo(3) ubiquinol oxidase subunit 3 [K02299]
* cyoA (SK3146_05388): Cytochrome bo(3) ubiquinol oxidase subunit 2 precursor [K02297; EC 7.1.1.3]
* cydA (SK3146_01448): Cytochrome bd ubiquinol oxidase subunit 1 [K00425; EC 7.1.1.7]
* ythA (SK3146_02266): Putative cytochrome bd menaquinol oxidase subunit I [K00425; EC 7.1.1.7]
* cydB (SK3146_01447): Cytochrome bd-I ubiquinol oxidase subunit 2 [K00426; EC 7.1.1.7]
* ythB (SK3146_02267): Putative cytochrome bd menaquinol oxidase subunit II [K00426; EC 7.1.1.7]
* atpA (SK3146_03691): ATP synthase subunit alpha [K02111; EC 7.1.2.2, 7.2.2.1]
* atpD (SK3146_03689): ATP synthase subunit beta [K02112; EC 7.1.2.2, 7.2.2.1]
* atpG (SK3146_03690): ATP synthase gamma chain [K02115]
* atpH (SK3146_03692): ATP synthase subunit delta [K02113]
* atpC (SK3146_03688): ATP synthase epsilon chain [K02114]
* atpB (SK3146_03695): ATP synthase subunit a [K02108]
* atpF (SK3146_03693): ATP synthase subunit b [K02109]
* atpE (SK3146_03694): ATP synthase subunit c [K02110]
* ppaC (SK3146_05358): Manganese-dependent inorganic pyrophosphatase [K15986; EC 3.6.1.1]
* ppaX_1 (SK3146_03534): Pyrophosphatase PpaX [K06019; EC 3.6.1.1]
* ppk (SK3146_02295): Polyphosphate kinase [K00937; EC 2.7.4.1]
* yjlD_2 (SK3146_05517): NADH dehydrogenase-like protein YjlD

Modules complete in this genome:
* Cytochrome bc1 complex respiratory unit (M00151)
* Cytochrome c oxidase, prokaryotes (M00155)
* F-type ATPase, prokaryotes and chloroplasts (M00157)
